One subsystem of Haecon_GEMv03 (haecon-GEM), a genome-scale metabolic model of Haemonchus contortus: 137 reactions and 79 genes.

1. MAR01084, EC 2.3.2.2
   H+ + leukotriene C4 => 5-L-gamma-glutamyl + LTD4  (extracellular)
   Genes: V3C99_005104
   Evidence: PMID 6122208

2. MAR01088, EC 2.3.1.-
   CoA + H+ + N-acetyl-LTE4 <=> acetyl-CoA + leukotriene E4  (cytosol)
   Genes: V3C99_000226 or V3C99_001399 or V3C99_002685 or V3C99_002824 or V3C99_003736 or V3C99_004060 or V3C99_004062 or V3C99_004065 or V3C99_004067 or V3C99_005073 or V3C99_005399 or V3C99_006463 or V3C99_006487 or V3C99_007516 or V3C99_008535 or V3C99_009211 or V3C99_009426 or V3C99_009436 or V3C99_013393 or V3C99_013935 or V3C99_013936 or V3C99_016257 or V3C99_016773 or V3C99_018559
   Evidence: PMID 9870464, 9755286, 10833489, 9526099

3. MAR01087
   H+ + leukotriene E4 => 11-trans-LTE4  (cytosol)

4. MAR01091, EC 2.3.1.-
   CoA + H+ + N-acetyl-LTE4 <=> acetyl-CoA + leukotriene E4  (nucleus)
   Genes: V3C99_000226 or V3C99_001399 or V3C99_002685 or V3C99_002824 or V3C99_003736 or V3C99_004060 or V3C99_004062 or V3C99_004065 or V3C99_004067 or V3C99_005073 or V3C99_005399 or V3C99_006463 or V3C99_006487 or V3C99_007516 or V3C99_008535 or V3C99_009211 or V3C99_009426 or V3C99_009436 or V3C99_013393 or V3C99_013935 or V3C99_013936 or V3C99_016257 or V3C99_016773 or V3C99_018559
   Evidence: PMID 9870464, 9755286, 10833489, 9526099

5. MAR01092
   H2O + leukotriene A4 => 12-epi-LTB4  (cytosol)

6. MAR01098, EC 1.1.1.-
   13,14-dihydro-15-oxo-lipoxin A4 + NADP+ <=> 15-oxo-lipoxin A4 + H+ + NADPH  (cytosol)
   Genes: V3C99_000626 or V3C99_003719 or V3C99_003720 or V3C99_006736 or V3C99_007365 or V3C99_007366 or V3C99_007367 or V3C99_007720 or V3C99_007878 or V3C99_010602 or V3C99_013074 or V3C99_015227 or V3C99_015458 or V3C99_015840 or V3C99_019223
   Evidence: PMID 10837478

7. MAR01100, EC 1.1.1.184
   leukotriene B4 + NAD+ => 12-keto-LTB4 + H+ + NADH  (cytosol)
   Genes: V3C99_007878
   Evidence: PMID 9862787, 11368003, 9799565

8. MAR01119, EC 2.5.1.18
   12-keto-LTB4 + GSH <=> 12-oxo-c-LTB3  (cytosol)
   Genes: V3C99_001285 or V3C99_002273 or V3C99_008196 or V3C99_010488 or V3C99_011365 or V3C99_011366 or V3C99_011368 or V3C99_011369 or V3C99_011370 or V3C99_011371 or V3C99_011372 or V3C99_018865
   Evidence: PMID 8244977

9. MAR01123, EC 1.1.1.184
   10,11-dihydro-12R-hydroxy-LTC4 + NADP+ <=> 12-oxo-c-LTB3 + H+ + NADPH  (cytosol)
   Genes: V3C99_007878
   Evidence: PMID 8244977

10. MAR01228, EC 1.3.1.-
   12-keto-LTB4 + H+ + NADH => 10,11-dihydro-12-oxo-LTB4 + NAD+  (cytosol)
   Genes: V3C99_001435 or V3C99_013360
   Evidence: PMID 9862787, 8244977

11. MAR01231, EC 1.1.1.184
   10,11-dihydro-12-oxo-LTB4 + H+ + NADPH => 10,11-dihydro-LTB4 + NADP+  (cytosol)
   Genes: V3C99_007878
   Evidence: PMID 9862787, 8244977

12. MAR01263, EC 6.2.1.3
   10,11-dihydro-LTB4 + ATP + CoA => 10,11-dihydro-LTB4-CoA + AMP + PPi  (cytosol)
   Genes: V3C99_001177 or V3C99_008910 or V3C99_019229
   Evidence: PMID 9784915

13. MAR01285
   10,11-dihydro-12-epi-LTB4 <=> 10,11-dihydro-LTB4  (cytosol)
   Evidence: PMID 9862787, 8244977

14. MAR01280, EC 1.1.1.184
   10,11-dihydro-12-epi-LTB4 + NADP+ <=> 10,11-dihydro-12-oxo-LTB4 + H+ + NADPH  (cytosol)
   Genes: V3C99_007878

15. MAR01101, EC 1.1.1.184
   leukotriene B4 + NAD+ => 12-keto-LTB4 + H+ + NADH  (mitochondria)
   Genes: V3C99_007878
   Evidence: PMID 9862787, 11368003, 9799565

16. MAR01120, EC 2.5.1.18
   12-keto-LTB4 + GSH <=> 12-oxo-c-LTB3  (mitochondria)
   Genes: V3C99_001285 or V3C99_002273 or V3C99_008196 or V3C99_010488 or V3C99_011365 or V3C99_011366 or V3C99_011368 or V3C99_011369 or V3C99_011370 or V3C99_011371 or V3C99_011372 or V3C99_018865
   Evidence: PMID 8244977

17. MAR01124, EC 1.1.1.184
   10,11-dihydro-12R-hydroxy-LTC4 + NADP+ <=> 12-oxo-c-LTB3 + H+ + NADPH  (mitochondria)
   Genes: V3C99_007878
   Evidence: PMID 8244977

18. MAR01229, EC 1.3.1.-
   12-keto-LTB4 + H+ + NADH => 10,11-dihydro-12-oxo-LTB4 + NAD+  (mitochondria)
   Genes: V3C99_001435 or V3C99_013360
   Evidence: PMID 9862787, 8244977

19. MAR01232, EC 1.1.1.184
   10,11-dihydro-12-oxo-LTB4 + H+ + NADPH => 10,11-dihydro-LTB4 + NADP+  (mitochondria)
   Genes: V3C99_007878
   Evidence: PMID 9862787, 8244977

20. MAR01264, EC 6.2.1.3
   10,11-dihydro-LTB4 + ATP + CoA => 10,11-dihydro-LTB4-CoA + AMP + PPi  (mitochondria)
   Genes: V3C99_001177 or V3C99_008910 or V3C99_019229
   Evidence: PMID 9784915

21. MAR01270, EC 1.3.3.6
   10,11-dihydro-LTB4-CoA + O2 => 5(S),12(R)-dihydroxy-eicosa-2,8-trans-6,14-cis-tetraenoyl-CoA + H2O2  (mitochondria)
   Genes: V3C99_004769
   Evidence: PMID 11368003, 9862787

22. MAR01272, EC 4.2.1.17
   5(S),12(R)-dihydroxy-eicosa-2,8-trans-6,14-cis-tetraenoyl-CoA + H2O => 3(S),5(S),12(R)-trihydroxy-eicosa-8-trans-6,14-cis-trienoyl-CoA  (mitochondria)
   Genes: V3C99_005832
   Evidence: PMID 11368003, 9862787

23. MAR01274, EC 1.1.1.35, 1.1.1.211
   3(S),5(S),12(R)-trihydroxy-eicosa-8-trans-6,14-cis-trienoyl-CoA + NAD+ => 3-oxo-5(S),12(R)-dihydroxy-eicosa-8-trans-6,14-cis-trienoyl-CoA + H+ + NADH  (mitochondria)
   Genes: V3C99_005832 and V3C99_009075 and V3C99_018939
   Evidence: PMID 11368003, 9862787

24. MAR01276, EC 2.3.1.16, 1.1.1.211
   3-oxo-5(S),12(R)-dihydroxy-eicosa-8-trans-6,14-cis-trienoyl-CoA + CoA => 3(S),10(R)-OH-octadeca-6-trans-4,12-cis-trienoyl-CoA + acetyl-CoA  (mitochondria)
   Genes: V3C99_000507 and V3C99_002456 and V3C99_005832
   Evidence: PMID 9862787, 11368003

25. MAR01278, EC 3.1.2.2
   3(S),10(R)-OH-octadeca-6-trans-4,12-cis-trienoyl-CoA + H2O => 3(S),10(R)-OH-octadeca-6-trans-4,12-cis-trienoate + CoA + H+  (mitochondria)
   Genes: V3C99_017659
   Evidence: PMID 11673457

26. MAR01281, EC 1.1.1.184
   10,11-dihydro-12-epi-LTB4 + NADP+ <=> 10,11-dihydro-12-oxo-LTB4 + H+ + NADPH  (mitochondria)
   Genes: V3C99_007878

27. MAR01102, EC 1.1.1.184
   leukotriene B4 + NADP+ => 12-keto-LTB4 + H+ + NADPH  (mitochondria)
   Genes: V3C99_007878
   Evidence: PMID 7929234, 1326548

28. MAR01103, EC 1.1.1.184
   leukotriene B4 + NAD+ => 12-keto-LTB4 + H+ + NADH  (endoplasmic reticulum)
   Genes: V3C99_007878
   Evidence: PMID 9862787, 11368003, 9799565

29. MAR01121, EC 2.5.1.18
   12-keto-LTB4 + GSH <=> 12-oxo-c-LTB3  (endoplasmic reticulum)
   Genes: V3C99_001285 or V3C99_002273 or V3C99_008196 or V3C99_010488 or V3C99_011365 or V3C99_011366 or V3C99_011368 or V3C99_011369 or V3C99_011370 or V3C99_011371 or V3C99_011372 or V3C99_018865
   Evidence: PMID 8244977

30. MAR01105, EC 1.1.1.184
   leukotriene B4 + NADP+ => 12-keto-LTB4 + H+ + NADPH  (peroxisome)
   Genes: V3C99_007878
   Evidence: PMID 7929234, 1326548

31. MAR01122, EC 2.5.1.18
   12-keto-LTB4 + GSH <=> 12-oxo-c-LTB3  (peroxisome)
   Genes: V3C99_001285 or V3C99_002273 or V3C99_008196 or V3C99_010488 or V3C99_011365 or V3C99_011366 or V3C99_011368 or V3C99_011369 or V3C99_011370 or V3C99_011371 or V3C99_011372 or V3C99_018865
   Evidence: PMID 8244977

32. MAR01125, EC 1.1.1.184
   10,11-dihydro-12R-hydroxy-LTC4 + NADP+ <=> 12-oxo-c-LTB3 + H+ + NADPH  (peroxisome)
   Genes: V3C99_007878
   Evidence: PMID 8244977

33. MAR01230, EC 1.3.1.-
   12-keto-LTB4 + H+ + NADH => 10,11-dihydro-12-oxo-LTB4 + NAD+  (peroxisome)
   Genes: V3C99_001435 or V3C99_013360
   Evidence: PMID 9862787, 8244977

34. MAR01233, EC 1.1.1.184
   10,11-dihydro-12-oxo-LTB4 + H+ + NADPH => 10,11-dihydro-LTB4 + NADP+  (peroxisome)
   Genes: V3C99_007878
   Evidence: PMID 9862787, 8244977

35. MAR01266, EC 6.2.1.3
   10,11-dihydro-LTB4 + ATP + CoA => 10,11-dihydro-LTB4-CoA + AMP + PPi  (peroxisome)
   Genes: V3C99_001177 or V3C99_008910 or V3C99_019229
   Evidence: PMID 9784915

36. MAR01271, EC 1.3.3.6
   10,11-dihydro-LTB4-CoA + FAD => 5(S),12(R)-dihydroxy-eicosa-2,8-trans-6,14-cis-tetraenoyl-CoA + FADH2  (peroxisome)
   Genes: V3C99_004769
   Evidence: PMID 11368003, 9862787

37. MAR01273, EC 4.2.1.17
   5(S),12(R)-dihydroxy-eicosa-2,8-trans-6,14-cis-tetraenoyl-CoA + H2O => 3(S),5(S),12(R)-trihydroxy-eicosa-8-trans-6,14-cis-trienoyl-CoA  (peroxisome)
   Genes: V3C99_005832 and V3C99_013502
   Evidence: PMID 11368003, 9862787

38. MAR01282, EC 1.1.1.184
   10,11-dihydro-12-epi-LTB4 + NADP+ <=> 10,11-dihydro-12-oxo-LTB4 + H+ + NADPH  (peroxisome)
   Genes: V3C99_007878

39. MAR01106, EC 1.1.1.184
   leukotriene B4 + NAD+ => 12-keto-LTB4 + H+ + NADH  (peroxisome)
   Genes: V3C99_007878
   Evidence: PMID 9862787, 11368003, 9799565

40. MAR01113
   12,20-dioxo-LTB4 + H2O <=> 12-oxo-20-dihydroxy-LTB4  (cytosol)
   Evidence: PMID 9799565, 9862787, 11368003

41. MAR01116, EC 1.1.1.184
   12-oxo-10,11-dihydro-20-COOH-LTB4 + NADP+ <=> 12-oxo-20-carboxy-LTB4 + H+ + NADPH  (cytosol)
   Genes: V3C99_007878
   Evidence: PMID 8244977, 9862787

42. MAR01114
   12-oxo-20-carboxy-LTB4 + H+ + H2O <=> 12-oxo-20-trihydroxy-LTB4  (cytosol)
   Evidence: PMID 9799565, 9862787, 11368003

43. MAR01117, EC 1.1.1.184
   12-oxo-10,11-dihydro-20-COOH-LTB4 + NADP+ <=> 12-oxo-20-carboxy-LTB4 + H+ + NADPH  (endoplasmic reticulum)
   Genes: V3C99_007878
   Evidence: PMID 8244977, 9862787

44. MAR01115
   12-oxo-20-carboxy-LTB4 + H+ + H2O <=> 12-oxo-20-trihydroxy-LTB4  (endoplasmic reticulum)
   Evidence: PMID 9799565, 9862787, 11368003

45. MAR01129, EC 1.1.1.1
   20-OH-LTB4 + NAD+ <=> 20-oxo-LTB4 + H+ + NADH  (cytosol)
   Genes: V3C99_015227 or V3C99_016776
   Evidence: PMID 9862787, 11368003, 9799565

46. MAR01132, EC 1.2.1.3
   20-COOH-LTB4 + 2 H+ + NADH <=> 20-oxo-LTB4 + H2O + NAD+  (cytosol)
   Genes: V3C99_001141 or V3C99_001712 or V3C99_013685 or V3C99_013686
   Evidence: PMID 9799565, 9862787, 11368003

47. MAR01130, EC 1.1.1.1
   20-OH-LTB4 + NAD+ <=> 20-oxo-LTB4 + H+ + NADH  (mitochondria)
   Genes: V3C99_015227 or V3C99_016776
   Evidence: PMID 9862787, 11368003, 9799565

48. MAR01133, EC 1.2.1.3
   20-COOH-LTB4 + 2 H+ + NADH <=> 20-oxo-LTB4 + H2O + NAD+  (mitochondria)
   Genes: V3C99_001141 or V3C99_001712 or V3C99_013685 or V3C99_013686
   Evidence: PMID 9799565, 9862787, 11368003

49. MAR01131, EC 1.1.1.1
   20-OH-LTB4 + NAD+ <=> 20-oxo-LTB4 + H+ + NADH  (endoplasmic reticulum)
   Genes: V3C99_015227 or V3C99_016776
   Evidence: PMID 9862787, 11368003, 9799565

50. MAR01134, EC 1.2.1.3
   20-COOH-LTB4 + 2 H+ + NADH <=> 20-oxo-LTB4 + H2O + NAD+  (endoplasmic reticulum)
   Genes: V3C99_001141 or V3C99_001712 or V3C99_013685 or V3C99_013686
   Evidence: PMID 9799565, 9862787, 11368003

51. MAR01136
   20-dihydroxy-LTB4 <=> 20-oxo-LTB4 + H2O  (endoplasmic reticulum)
   Evidence: PMID 9799565, 9862787, 11368003

52. MAR01142
   20-COOH-LTB4 + H+ + H2O <=> 20-trihydroxy-LTB4  (endoplasmic reticulum)
   Evidence: PMID 9799565, 9862787, 11368003

53. MAR01146, EC 1.1.1.184
   5-oxo-6-trans-LTB4 + H+ + NADPH <=> 6-trans-LTB4 + NADP+  (cytosol)
   Genes: V3C99_007878
   Evidence: PMID 9694844

54. MAR01147, EC 1.1.1.184
   5-oxo-6-trans-LTB4 + H+ + NADPH <=> 6-trans-LTB4 + NADP+  (mitochondria)
   Genes: V3C99_007878
   Evidence: PMID 9694844

55. MAR01148, EC 1.1.1.184
   5-oxo-6-trans-LTB4 + H+ + NADPH <=> 6-trans-LTB4 + NADP+  (peroxisome)
   Genes: V3C99_007878
   Evidence: PMID 9694844

56. MAR01149
   5-oxo-6-trans-LTB4 + H+ + NADPH <=> 6,7-dihydro-5-oxo-LTB4 + NADP+  (cytosol)
   Genes: V3C99_008127 or V3C99_012815 or V3C99_013232 or V3C99_013894 or V3C99_015041 or V3C99_015153

57. MAR01153, EC 1.14.14.1
   6,7-dihydro-5-oxo-LTB4 + H+ + NADPH <=> 6,7-dihydro-LTB4 + NADP+  (cytosol)
   Genes: V3C99_008127 or V3C99_012815 or V3C99_013232 or V3C99_013894 or V3C99_015041 or V3C99_015153
   Evidence: PMID 9694844

58. MAR01157, EC 6.2.1.3
   6,7-dihydro-5-oxo-LTB4 + ATP + CoA => 5-oxo-12(R)-hydroxy-eicosa-(8E,10E,14Z)-trienoyl-CoA + AMP + PPi  (cytosol)
   Genes: V3C99_001177 or V3C99_008910 or V3C99_019229
   Evidence: PMID 9784915

59. MAR01150
   5-oxo-6-trans-LTB4 + H+ + NADPH <=> 6,7-dihydro-5-oxo-LTB4 + NADP+  (mitochondria)
   Genes: V3C99_008127 or V3C99_012815 or V3C99_013232 or V3C99_013894 or V3C99_015041 or V3C99_015153

60. MAR01154, EC 1.14.14.1
   6,7-dihydro-5-oxo-LTB4 + H+ + NADPH <=> 6,7-dihydro-LTB4 + NADP+  (mitochondria)
   Genes: V3C99_008127 or V3C99_012815 or V3C99_013232 or V3C99_013894 or V3C99_015041 or V3C99_015153
   Evidence: PMID 9694844

61. MAR01158, EC 6.2.1.3
   6,7-dihydro-5-oxo-LTB4 + ATP + CoA => 5-oxo-12(R)-hydroxy-eicosa-(8E,10E,14Z)-trienoyl-CoA + AMP + PPi  (mitochondria)
   Genes: V3C99_001177 or V3C99_008910 or V3C99_019229
   Evidence: PMID 9784915

62. MAR01161, EC 1.3.3.6
   5-oxo-12(R)-hydroxy-eicosa-(8E,10E,14Z)-trienoyl-CoA + O2 => 5-oxo-12(R)-hydroxy-eicosa-(2E,8E,10E,14Z)-tetraenoyl-CoA + H2O2  (mitochondria)
   Genes: V3C99_004769
   Evidence: PMID 7649996

63. MAR01163, EC 4.2.1.17
   5-oxo-12(R)-hydroxy-eicosa-(2E,8E,10E,14Z)-tetraenoyl-CoA + H2O => 3(S),12(R)-dihydroxy-5-oxo-eicosa-(8E,10E,14Z)-trienoyl-CoA  (mitochondria)
   Genes: V3C99_005832
   Evidence: PMID 7649996

64. MAR01165, EC 1.1.1.35, 1.1.1.211
   3(S),12(R)-dihydroxy-5-oxo-eicosa-(8E,10E,14Z)-trienoyl-CoA + NAD+ => 3,5-dioxo-12(R)-hydroxy-eicosa-(8E,10E,14Z)-trienoyl-CoA + H+ + NADH  (mitochondria)
   Genes: V3C99_005832 and V3C99_009075 and V3C99_018939
   Evidence: PMID 7649996

65. MAR01167, EC 2.3.1.16, 1.1.1.211
   3,5-dioxo-12(R)-hydroxy-eicosa-(8E,10E,14Z)-trienoyl-CoA + CoA => 3-oxo-10(R)-hydroxy-octadeca-(6E,8E,12Z)-trienoyl-CoA + acetyl-CoA  (mitochondria)
   Genes: V3C99_000507 and V3C99_002456 and V3C99_005832
   Evidence: PMID 7649996

66. MAR01170, EC 3.1.2.2
   3-oxo-10(R)-hydroxy-octadeca-(6E,8E,12Z)-trienoyl-CoA + H2O => 3-oxo-10(R)-hydroxy-octadeca-(6E,8E,12Z)-trienoate + CoA + H+  (mitochondria)
   Genes: V3C99_017659
   Evidence: PMID 11673457

67. MAR01151
   5-oxo-6-trans-LTB4 + H+ + NADPH <=> 6,7-dihydro-5-oxo-LTB4 + NADP+  (endoplasmic reticulum)
   Genes: V3C99_008127 or V3C99_012815 or V3C99_013232 or V3C99_013894 or V3C99_015041 or V3C99_015153

68. MAR01155, EC 1.14.14.1
   6,7-dihydro-5-oxo-LTB4 + H+ + NADPH <=> 6,7-dihydro-LTB4 + NADP+  (endoplasmic reticulum)
   Genes: V3C99_008127 or V3C99_012815 or V3C99_013232 or V3C99_013894 or V3C99_015041 or V3C99_015153
   Evidence: PMID 9694844

69. MAR01159, EC 6.2.1.3
   6,7-dihydro-5-oxo-LTB4 + ATP + CoA => 5-oxo-12(R)-hydroxy-eicosa-(8E,10E,14Z)-trienoyl-CoA + AMP + PPi  (endoplasmic reticulum)
   Genes: V3C99_001177 or V3C99_008910 or V3C99_019229
   Evidence: PMID 9784915

70. MAR01152
   5-oxo-6-trans-LTB4 + H+ + NADPH <=> 6,7-dihydro-5-oxo-LTB4 + NADP+  (peroxisome)
   Genes: V3C99_008127 or V3C99_012815 or V3C99_013232 or V3C99_013894 or V3C99_015041 or V3C99_015153

71. MAR01156, EC 1.14.14.1
   6,7-dihydro-5-oxo-LTB4 + H+ + NADPH <=> 6,7-dihydro-LTB4 + NADP+  (peroxisome)
   Genes: V3C99_008127 or V3C99_012815 or V3C99_013232 or V3C99_013894 or V3C99_015041 or V3C99_015153
   Evidence: PMID 9694844

72. MAR01160, EC 6.2.1.3
   6,7-dihydro-5-oxo-LTB4 + ATP + CoA => 5-oxo-12(R)-hydroxy-eicosa-(8E,10E,14Z)-trienoyl-CoA + AMP + PPi  (peroxisome)
   Genes: V3C99_001177 or V3C99_008910 or V3C99_019229
   Evidence: PMID 9784915

73. MAR01162, EC 1.3.3.6
   5-oxo-12(R)-hydroxy-eicosa-(8E,10E,14Z)-trienoyl-CoA + FAD => 5-oxo-12(R)-hydroxy-eicosa-(2E,8E,10E,14Z)-tetraenoyl-CoA + FADH2  (peroxisome)
   Genes: V3C99_004769
   Evidence: PMID 7649996

74. MAR01164, EC 4.2.1.17
   5-oxo-12(R)-hydroxy-eicosa-(2E,8E,10E,14Z)-tetraenoyl-CoA + H2O => 3(S),12(R)-dihydroxy-5-oxo-eicosa-(8E,10E,14Z)-trienoyl-CoA  (peroxisome)
   Genes: V3C99_005832 and V3C99_013502
   Evidence: PMID 7649996

75. MAR01168, EC 2.3.1.16
   3,5-dioxo-12(R)-hydroxy-eicosa-(8E,10E,14Z)-trienoyl-CoA + CoA => 3-oxo-10(R)-hydroxy-octadeca-(6E,8E,12Z)-trienoyl-CoA + acetyl-CoA  (peroxisome)
   Genes: V3C99_015297
   Evidence: PMID 7649996

76. MAR01171, EC 3.1.2.2
   3-oxo-10(R)-hydroxy-octadeca-(6E,8E,12Z)-trienoyl-CoA + H2O => 3-oxo-10(R)-hydroxy-octadeca-(6E,8E,12Z)-trienoate + CoA + H+  (peroxisome)
   Genes: V3C99_017659
   Evidence: PMID 11673457

77. MAR01186
   5-oxo-(6E)-12-epi-LTB4 <=> 5-oxo-12-HETE  (cytosol)
   Evidence: PMID 1326548, 7929234

78. MAR01190, EC 1.1.1.184
   5-oxo-(6E)-12-epi-LTB4 + H+ + NADPH <=> 6-trans-12-epi-LTB4 + NADP+  (cytosol)
   Genes: V3C99_007878
   Evidence: PMID 9694844

79. MAR01191, EC 1.1.1.184
   5-oxo-(6E)-12-epi-LTB4 + H+ + NADPH <=> 6-trans-12-epi-LTB4 + NADP+  (mitochondria)
   Genes: V3C99_007878
   Evidence: PMID 9694844

80. MAR01192, EC 1.1.1.184
   5-oxo-(6E)-12-epi-LTB4 + H+ + NADPH <=> 6-trans-12-epi-LTB4 + NADP+  (peroxisome)
   Genes: V3C99_007878
   Evidence: PMID 9694844

81. MAR01193, EC 1.14.14.1
   5-oxo-(6E)-12-epi-LTB4 + H+ + NADPH <=> 6,7-dihydro-5-oxo-12-epi-LTB4 + NADP+  (cytosol)
   Genes: V3C99_008127 or V3C99_012815 or V3C99_013232 or V3C99_013894 or V3C99_015041 or V3C99_015153
   Evidence: PMID 9694844

82. MAR01197
   6,7-dihydro-12-epi-LTB4 + NADP+ <=> 6,7-dihydro-5-oxo-12-epi-LTB4 + H+ + NADPH  (cytosol)

83. MAR01200, EC 6.2.1.3
   6,7-dihydro-5-oxo-12-epi-LTB4 + ATP + CoA => 5-oxo-12(S)-hydroxy-eicosa-(8E,10E,14Z)-trienoyl-CoA + AMP + PPi  (cytosol)
   Genes: V3C99_001177 or V3C99_008910 or V3C99_019229
   Evidence: PMID 9784915

84. MAR01194, EC 1.14.14.1
   5-oxo-(6E)-12-epi-LTB4 + H+ + NADPH <=> 6,7-dihydro-5-oxo-12-epi-LTB4 + NADP+  (mitochondria)
   Genes: V3C99_008127 or V3C99_012815 or V3C99_013232 or V3C99_013894 or V3C99_015041 or V3C99_015153
   Evidence: PMID 9694844

85. MAR01198
   6,7-dihydro-12-epi-LTB4 + NADP+ <=> 6,7-dihydro-5-oxo-12-epi-LTB4 + H+ + NADPH  (mitochondria)

86. MAR01201, EC 6.2.1.3
   6,7-dihydro-5-oxo-12-epi-LTB4 + ATP + CoA => 5-oxo-12(S)-hydroxy-eicosa-(8E,10E,14Z)-trienoyl-CoA + AMP + PPi  (mitochondria)
   Genes: V3C99_001177 or V3C99_008910 or V3C99_019229
   Evidence: PMID 9784915

87. MAR01204, EC 1.3.3.6
   5-oxo-12(S)-hydroxy-eicosa-(8E,10E,14Z)-trienoyl-CoA + O2 => 5-oxo-12(S)-hydroxy-eicosa-(2E,8E,10E,14Z)-tetraenoyl-CoA + H2O2  (mitochondria)
   Genes: V3C99_004769
   Evidence: PMID 7649996

88. MAR01206, EC 4.2.1.17
   5-oxo-12(S)-hydroxy-eicosa-(2E,8E,10E,14Z)-tetraenoyl-CoA + H2O => 3(S),12(S)-dihydroxy-5-oxo-eicosa-(8E,10E,14Z)-trienoyl-CoA  (mitochondria)
   Genes: V3C99_005832
   Evidence: PMID 7649996

89. MAR01208, EC 1.1.1.35, 1.1.1.211
   3(S),12(S)-dihydroxy-5-oxo-eicosa-(8E,10E,14Z)-trienoyl-CoA + NAD+ => 3,5-dioxo-12(S)-hydroxy-eicosa-(8E,10E,14Z)-trienoyl-CoA + H+ + NADH  (mitochondria)
   Genes: V3C99_005832 and V3C99_009075 and V3C99_018939
   Evidence: PMID 7649996

90. MAR01210, EC 2.3.1.16, 1.1.1.211
   3,5-dioxo-12(S)-hydroxy-eicosa-(8E,10E,14Z)-trienoyl-CoA + CoA => 3-oxo-10(S)-hydroxy-octadeca-(6E,8E,12Z)-trienoyl-CoA + acetyl-CoA  (mitochondria)
   Genes: V3C99_000507 and V3C99_002456 and V3C99_005832
   Evidence: PMID 7649996

91. MAR01212, EC 3.1.2.2
   3-oxo-10(S)-hydroxy-octadeca-(6E,8E,12Z)-trienoyl-CoA + H2O => 3-oxo-10(S)-hydroxy-octadeca-(6E,8E,12Z)-trienoate + CoA + H+  (mitochondria)
   Genes: V3C99_017659
   Evidence: PMID 11673457

92. MAR01195, EC 1.14.14.1
   5-oxo-(6E)-12-epi-LTB4 + H+ + NADPH <=> 6,7-dihydro-5-oxo-12-epi-LTB4 + NADP+  (endoplasmic reticulum)
   Genes: V3C99_008127 or V3C99_012815 or V3C99_013232 or V3C99_013894 or V3C99_015041 or V3C99_015153
   Evidence: PMID 9694844

93. MAR01202, EC 6.2.1.3
   6,7-dihydro-5-oxo-12-epi-LTB4 + ATP + CoA => 5-oxo-12(S)-hydroxy-eicosa-(8E,10E,14Z)-trienoyl-CoA + AMP + PPi  (endoplasmic reticulum)
   Genes: V3C99_001177 or V3C99_008910 or V3C99_019229
   Evidence: PMID 9784915

94. MAR01196, EC 1.14.14.1
   5-oxo-(6E)-12-epi-LTB4 + H+ + NADPH <=> 6,7-dihydro-5-oxo-12-epi-LTB4 + NADP+  (peroxisome)
   Genes: V3C99_008127 or V3C99_012815 or V3C99_013232 or V3C99_013894 or V3C99_015041 or V3C99_015153
   Evidence: PMID 9694844

95. MAR01199
   6,7-dihydro-12-epi-LTB4 + NADP+ <=> 6,7-dihydro-5-oxo-12-epi-LTB4 + H+ + NADPH  (peroxisome)

96. MAR01203, EC 6.2.1.3
   6,7-dihydro-5-oxo-12-epi-LTB4 + ATP + CoA => 5-oxo-12(S)-hydroxy-eicosa-(8E,10E,14Z)-trienoyl-CoA + AMP + PPi  (peroxisome)
   Genes: V3C99_001177 or V3C99_008910 or V3C99_019229
   Evidence: PMID 9784915

97. MAR01205, EC 1.3.3.6
   5-oxo-12(S)-hydroxy-eicosa-(8E,10E,14Z)-trienoyl-CoA + FAD => 5-oxo-12(S)-hydroxy-eicosa-(2E,8E,10E,14Z)-tetraenoyl-CoA + FADH2  (peroxisome)
   Genes: V3C99_004769
   Evidence: PMID 7649996

98. MAR01207, EC 4.2.1.17
   5-oxo-12(S)-hydroxy-eicosa-(2E,8E,10E,14Z)-tetraenoyl-CoA + H2O => 3(S),12(S)-dihydroxy-5-oxo-eicosa-(8E,10E,14Z)-trienoyl-CoA  (peroxisome)
   Genes: V3C99_005832 and V3C99_013502
   Evidence: PMID 7649996

99. MAR01211, EC 2.3.1.16
   3,5-dioxo-12(S)-hydroxy-eicosa-(8E,10E,14Z)-trienoyl-CoA + CoA => 3-oxo-10(S)-hydroxy-octadeca-(6E,8E,12Z)-trienoyl-CoA + acetyl-CoA  (peroxisome)
   Genes: V3C99_015297
   Evidence: PMID 7649996

100. MAR01213, EC 3.1.2.2
   3-oxo-10(S)-hydroxy-octadeca-(6E,8E,12Z)-trienoyl-CoA + H2O => 3-oxo-10(S)-hydroxy-octadeca-(6E,8E,12Z)-trienoate + CoA + H+  (peroxisome)
   Genes: V3C99_017659
   Evidence: PMID 11673457

101. MAR01241
   10,11-dihydro-20-trihydroxy-LTB4 <=> 20-COOH-10,11-dihydro-LTB4 + H+ + H2O  (cytosol)

102. MAR01244, EC 1.1.1.184
   20-COOH-10,11-dihydro-LTB4 + NADP+ => 20-COOH-LTB4 + H+ + NADPH  (cytosol)
   Genes: V3C99_007878
   Evidence: PMID 9862787, 8847485

103. MAR01248, EC 6.2.1.3
   20-COOH-LTB4 + ATP + CoA => 20-CoA-20-oxo-LTB4 + AMP + PPi  (cytosol)
   Genes: V3C99_001177 or V3C99_008910 or V3C99_019229
   Evidence: PMID 9784915

104. MAR01245, EC 1.1.1.184
   20-COOH-10,11-dihydro-LTB4 + NADP+ => 20-COOH-LTB4 + H+ + NADPH  (mitochondria)
   Genes: V3C99_007878
   Evidence: PMID 9862787, 8847485

105. MAR01247
   20-COOH-LTB4 + CoA + FAD + H2O + NAD+ => 18-COOH-LTB4 + acetyl-CoA + FADH2 + H+ + NADH  (mitochondria)

106. MAR01249, EC 6.2.1.3
   20-COOH-LTB4 + ATP + CoA => 20-CoA-20-oxo-LTB4 + AMP + PPi  (mitochondria)
   Genes: V3C99_001177 or V3C99_008910 or V3C99_019229
   Evidence: PMID 9784915

107. MAR01253, EC 1.3.3.6
   20-CoA-20-oxo-LTB4 + O2 => (18E)-20-oxo-20-CoA-LTB4 + H2O2  (mitochondria)
   Genes: V3C99_004769
   Evidence: PMID 12054595

108. MAR01255, EC 4.2.1.17
   (18E)-20-oxo-20-CoA-LTB4 + H2O => 20-CoA-20-oxo-18r-hydroxy-LTB4  (mitochondria)
   Genes: V3C99_005832
   Evidence: PMID 12054595

109. MAR01257, EC 1.1.1.35, 1.1.1.211
   20-CoA-20-oxo-18r-hydroxy-LTB4 + NAD+ => 18,20-dioxo-20-CoA-LTB4 + H+ + NADH  (mitochondria)
   Genes: V3C99_005832 and V3C99_009075 and V3C99_018939
   Evidence: PMID 12054595

110. MAR01259, EC 2.3.1.16, 1.1.1.211
   18,20-dioxo-20-CoA-LTB4 + CoA => 18-CoA-18-oxo-dinor-LTB4 + acetyl-CoA  (mitochondria)
   Genes: V3C99_000507 and V3C99_002456 and V3C99_005832
   Evidence: PMID 12054595

111. MAR01261, EC 3.1.2.2
   18-CoA-18-oxo-dinor-LTB4 + H2O => CoA + H+ + omega-carboxy-trinor-LTB4  (mitochondria)
   Genes: V3C99_017659
   Evidence: PMID 11673457

112. MAR01246, EC 1.1.1.184
   20-COOH-10,11-dihydro-LTB4 + NADP+ => 20-COOH-LTB4 + H+ + NADPH  (peroxisome)
   Genes: V3C99_007878
   Evidence: PMID 9862787, 8847485

113. MAR01251, EC 6.2.1.3
   20-COOH-LTB4 + ATP + CoA => 20-CoA-20-oxo-LTB4 + AMP + PPi  (peroxisome)
   Genes: V3C99_001177 or V3C99_008910 or V3C99_019229
   Evidence: PMID 9784915

114. MAR01254, EC 1.3.3.6
   20-CoA-20-oxo-LTB4 + FAD => (18E)-20-oxo-20-CoA-LTB4 + FADH2  (peroxisome)
   Genes: V3C99_004769
   Evidence: PMID 12054595

115. MAR01256, EC 4.2.1.17
   (18E)-20-oxo-20-CoA-LTB4 + H2O => 20-CoA-20-oxo-18r-hydroxy-LTB4  (peroxisome)
   Genes: V3C99_005832 and V3C99_013502
   Evidence: PMID 12054595

116. MAR01250, EC 6.2.1.3
   20-COOH-LTB4 + ATP + CoA => 20-CoA-20-oxo-LTB4 + AMP + PPi  (endoplasmic reticulum)
   Genes: V3C99_001177 or V3C99_008910 or V3C99_019229
   Evidence: PMID 9784915

117. MAR01260, EC 2.3.1.16
   18,20-dioxo-20-CoA-LTB4 + CoA => 18-CoA-18-oxo-dinor-LTB4 + acetyl-CoA  (peroxisome)
   Genes: V3C99_015297
   Evidence: PMID 12054595

118. MAR01262, EC 3.1.2.2
   18-CoA-18-oxo-dinor-LTB4 + H2O => CoA + H+ + omega-carboxy-trinor-LTB4  (peroxisome)
   Genes: V3C99_017659
   Evidence: PMID 11673457

119. MAR01265, EC 6.2.1.3
   10,11-dihydro-LTB4 + ATP + CoA => 10,11-dihydro-LTB4-CoA + AMP + PPi  (endoplasmic reticulum)
   Genes: V3C99_001177 or V3C99_008910 or V3C99_019229
   Evidence: PMID 9784915

120. MAR01277, EC 2.3.1.16
   3-oxo-5(S),12(R)-dihydroxy-eicosa-8-trans-6,14-cis-trienoyl-CoA + CoA => 3(S),10(R)-OH-octadeca-6-trans-4,12-cis-trienoyl-CoA + acetyl-CoA  (peroxisome)
   Genes: V3C99_015297
   Evidence: PMID 9862787, 11368003

121. MAR01279, EC 3.1.2.2
   3(S),10(R)-OH-octadeca-6-trans-4,12-cis-trienoyl-CoA + H2O => 3(S),10(R)-OH-octadeca-6-trans-4,12-cis-trienoate + CoA + H+  (peroxisome)
   Genes: V3C99_017659
   Evidence: PMID 11673457

122. (7E,9E,11Z,14Z)-(5S,6R)-6-(cystein-S-yl)-5-hydroxyicosa-7,9,11,14-tetraenoate,NADPH:oxygen oxidoreductase (20-hydroxylating), EC 1.14.13.34
   H+ + leukotriene E4 + NADPH + O2 => 20-hydroxy-LTE4 + H2O + NADP+  (peroxisome)
   Evidence: PMID 12054595

123. MAR01288, EC 1.1.1.1
   20-hydroxy-LTE4 + NAD+ => 20-oxo-LTE4 + H+ + NADH  (peroxisome)
   Genes: V3C99_015227 or V3C99_016776
   Evidence: PMID 12054595

124. MAR01289, EC 1.2.1.3
   20-oxo-LTE4 + H2O + NAD+ => 20-COOH-LTE4 + 2 H+ + NADH  (peroxisome)
   Genes: V3C99_001141 or V3C99_001712 or V3C99_013685 or V3C99_013686
   Evidence: PMID 12054595

125. MAR01290, EC 6.2.1.3
   20-COOH-LTE4 + ATP + CoA => 20-COOH-LTE4-CoA + AMP + PPi  (peroxisome)
   Genes: V3C99_001177 or V3C99_008910 or V3C99_019229
   Evidence: PMID 9784915

126. MAR01291, EC 1.3.3.6
   20-COOH-LTE4-CoA + FAD => (18E)-20-oxo-20-CoA-LTE4 + FADH2  (peroxisome)
   Genes: V3C99_004769
   Evidence: PMID 12054595

127. MAR01292, EC 4.2.1.17
   (18E)-20-oxo-20-CoA-LTE4 + H2O => 18(R)-hydroxy-20-oxo-20-CoA-LTE4  (peroxisome)
   Genes: V3C99_005832 and V3C99_013502
   Evidence: PMID 12054595

128. MAR01294, EC 2.3.1.16
   20-COOH-18-oxo-LTE4-CoA + CoA => acetyl-CoA + omega-COOH-dinor-LTE4-CoA  (peroxisome)
   Genes: V3C99_015297
   Evidence: PMID 12054595

129. MAR01295, EC 3.1.2.2
   18-COOH-LTE4 + CoA + H+ <=> H2O + omega-COOH-dinor-LTE4-CoA  (peroxisome)
   Genes: V3C99_017659
   Evidence: PMID 11673457

130. MAR01296, EC 1.3.3.6
   FAD + omega-COOH-dinor-LTE4-CoA => 18-COOH-(16E)-dinor-LTE5-CoA + FADH2  (peroxisome)
   Genes: V3C99_004769
   Evidence: PMID 12054595

131. MAR01298, EC 5.3.3.8
   16e-18-oxo-18-CoA-dinor-LTE4 <=> 18-COOH-(15E)-dinor-LTE4-CoA  (peroxisome)
   Genes: V3C99_005832 and V3C99_013502
   Evidence: PMID 12054595

132. MAR01299, EC 4.2.1.17
   16e-18-oxo-18-CoA-dinor-LTE4 + H2O => 16(S)-hydroxy-18-oxo-18-CoA-LTE4  (peroxisome)
   Genes: V3C99_005832 and V3C99_013502
   Evidence: PMID 12054595

133. MAR01301, EC 2.3.1.16
   16e-18-oxo-18-CoA-dinor-LTE4 + CoA + H2O => acetyl-CoA + 5 H+ + omega-COOH-tetranor-LTE3-CoA  (peroxisome)
   Genes: V3C99_015297

134. MAR01302, EC 3.1.2.27, 2.3.1.65
   H+ + H2O + omega-COOH-tetranor-LTE3-CoA => CoA + omega-COOH-tetranor-LTE3  (peroxisome)
   Genes: V3C99_013654 or V3C99_015552 or V3C99_017659

135. MAR01303, EC 1.3.3.6
   FAD + 3 H+ + omega-COOH-tetranor-LTE3-CoA => (13E)-tetranor-16-oxo-16-CoA-LTE4 + FADH2  (peroxisome)
   Genes: V3C99_004769

136. MAR01304, EC 3.1.2.2
   (13E)-tetranor-16-oxo-16-CoA-LTE4 + H2O => (13E)-tetranor-16-carboxy-LTE4 + CoA + H+  (peroxisome)
   Genes: V3C99_017659
   Evidence: PMID 11673457

137. leukotriene-C4 hydrolase, EC 2.3.2.2
   H2O + leukotriene C4 => glutamate + LTD4  (cytosol)
   Genes: V3C99_005104
   Evidence: PMID 1968061

Genes: V3C99_005104, V3C99_000226, V3C99_001399, V3C99_002685, V3C99_002824, V3C99_003736, V3C99_004060, V3C99_004062, V3C99_004065, V3C99_004067, V3C99_005073, V3C99_005399, V3C99_006463, V3C99_006487, V3C99_007516, V3C99_008535, V3C99_009211, V3C99_009426, V3C99_009436, V3C99_013393, V3C99_013935, V3C99_013936, V3C99_016257, V3C99_016773, V3C99_018559, V3C99_000626, V3C99_003719, V3C99_003720, V3C99_006736, V3C99_007365, V3C99_007366, V3C99_007367, V3C99_007720, V3C99_007878, V3C99_010602, V3C99_013074, V3C99_015227, V3C99_015458, V3C99_015840, V3C99_019223, V3C99_001285, V3C99_002273, V3C99_008196, V3C99_010488, V3C99_011365, V3C99_011366, V3C99_011368, V3C99_011369, V3C99_011370, V3C99_011371, V3C99_011372, V3C99_018865, V3C99_016776, V3C99_001141, V3C99_001712, V3C99_013685, V3C99_013686, V3C99_008127, V3C99_012815, V3C99_013232, V3C99_013894, V3C99_015041, V3C99_015153, V3C99_001177, V3C99_008910, V3C99_019229, V3C99_004769, V3C99_005832, V3C99_013502, V3C99_009075, V3C99_018939, V3C99_000507, V3C99_002456, V3C99_015297, V3C99_017659, V3C99_001435, V3C99_013360, V3C99_013654, V3C99_015552

Subsystem: Leukotriene metabolism